3-methylthiopropanoate biosynthesis

Organism: Kalanchoe fedtschenkoi
Source: KfedtschenkoiCyc enzyme list, placed on PMN pathways by enzyme name (computationally predicted pathway/genome database)

Identifier: PWY-5389
Synonyms: methylthiopropionate biosynthesis
Pathway class: Sulfur-Containing Secondary Compound Biosynthesis
Evidence in the reference record: computational

Summary (from the reference record of this pathway):
General Background 3-Methylthiopropionate is produced by several routes: (i) catabolism of methionine [PMID 479166], (ii) demethylation of dimethylsulfoniopropionate in bacteria [PMID 8899985] or (iii) a shunt route of the methylthiopropionate biosynthesis. In the latter route, represented here, 1,2-dihydroxy-3-keto-5-methylthiopentene is oxidized to formate and 3-methylthioproprionate. The purpose of this shunt route, also known as the off-pathway reaction of methionine salvage, is yet unknown; it has been postulated that it might provide a mechanism for regulating methionine levels in vivo [PMID 11371200]. This Pathway in Plants: In plants, the production of 3-methylthiopropionate remains uncertain. Indeed, this compound is cytotoxic to plant cells and has been reported in leaves of cassava infected by Xanthomonas campestris as a blight-inducing toxin. and is produced by phytopathogens and by soil-organisms for which it is described as an antimicrobial substance that also affects the growth of plant seedlings [PMID 12715879]. Key Notes on the plant Enzymes: The enzyme responsible for the formation of 3-S-methylmercaptopropionate is acireductone dioxygenase. This enzyme has been found in a number of species and has been shown to be involved in the catalysis of two reactions: the Fe2+-dependent conversion of 1,2-dihydroxy-5-(methylthio)pent-1-en-3-one into 2-oxo-4-methylthiobutanoate (EC 1.13.11.53) and the Ni2+-dependent conversion of the same substrate into 3-S-methylmercaptopropionate (EC 1.13.11.54) [PMID 16989860]. This enzyme has been characterized for Klebsiella pneumoniae (see acireductone dioxygenase [Ni(II)-requiring]) and in rice. The latter was shown to catalyze mostly the Fe2+-acireductone dioxygenase step. Indeed, this enzyme appears to have a preference for Fe2+ rather than Ni2+ suggesting it might be involved mostly in the methionine salvage I (bacteria and plants) rather than the shunt pathway producing the cytotoxic compound 3-S-methylthiopropionate [PMID 16297065].

Reaction steps:
1. 1,2-dihydroxy-5-(methylsulfanyl)pent-1-en-3-one + dioxygen => H+ + 3-(methylsulfanyl)propanoate + formate + carbon monoxide (EC 1.13.11.53; R146-RXN)
   enzyme: 1,2-dihydroxy-5-(methylthio)pent-1-en-3-one:oxygen oxidoreductase (formate- and CO-forming), encoded by Kaladp0427s0037, Kaladp0060s0217, Kaladp0060s0224

Genes (3): Kaladp0427s0037, Kaladp0060s0217, Kaladp0060s0224
